# Galactose metabolism - Parabacteroides distasonis
KEGG pathway pdi00052
Organism: Parabacteroides distasonis (Prokaryotes > Bacteria > Bacteroidota > Parabacteroides)
The steps and any description are KEGG's general ones. This genome's genes are matched to them by orthology.
Class: Metabolism > Carbohydrate metabolism

[Galactose degradation, Leloir pathway, galactose => alpha-D-glucose-1P (module M00632, partly present)]
1. D-Galactose <=> alpha-D-Galactose (R10619, EC 5.1.3.3). Catalysed by aldose 1-epimerase: BDI_3750, BDI_1664.
2. alpha-D-Galactose => alpha-D-Galactose 1-phosphate. ATP + alpha-D-Galactose <=> ADP + alpha-D-Galactose 1-phosphate (R01092, EC 2.7.1.6). Catalysed by galactokinase: BDI_1666.
3. alpha-D-Galactose 1-phosphate + UDP-glucose <=> UDP-alpha-D-galactose + D-Glucose 1-phosphate. Reaction R00955. No gene is listed for this step.
4. UDP-alpha-D-galactose <=> UDP-glucose. UDP-glucose <=> UDP-alpha-D-galactose (R00291, EC 5.1.3.2). Catalysed by UDP-glucose 4-epimerase: BDI_0510.

[Further reactions]
* D-Tagatose 6-phosphate <=> D-Tagatose 1,6-bisphosphate. D-Tagatose 6-phosphate + ATP <=> D-Tagatose 1,6-bisphosphate + ADP (R03236, EC 2.7.1.11). Catalysed by 6-phosphofructokinase 1: BDI_3741; ATP-dependent phosphofructokinase / diphosphate-dependent phosphofructokinase: BDI_2830.
* D-Tagatose 6-phosphate <=> D-Tagatose 1,6-bisphosphate. CTP + D-Tagatose 6-phosphate <=> CDP + D-Tagatose 1,6-bisphosphate (R03237, EC 2.7.1.11). Catalysed by 6-phosphofructokinase 1: BDI_3741.
* D-Tagatose 6-phosphate <=> D-Tagatose 1,6-bisphosphate. UTP + D-Tagatose 6-phosphate <=> UDP + D-Tagatose 1,6-bisphosphate (R03238, EC 2.7.1.11). Catalysed by 6-phosphofructokinase 1: BDI_3741.
* D-Tagatose 6-phosphate <=> D-Tagatose 1,6-bisphosphate. ITP + D-Tagatose 6-phosphate <=> IDP + D-Tagatose 1,6-bisphosphate (R03239, EC 2.7.1.11). Catalysed by 6-phosphofructokinase 1: BDI_3741.
* Lactose => alpha-D-Glucose + D-Galactose. Lactose + H2O <=> alpha-D-Glucose + D-Galactose (R01678, EC 3.2.1.23). Catalysed by beta-galactosidase: BDI_0983, BDI_3103, BDI_1976, BDI_0230, BDI_3296.
* alpha-D-Glucose <=> alpha-D-Glucose 6-phosphate. ATP + alpha-D-Glucose <=> ADP + alpha-D-Glucose 6-phosphate (R01786, EC 2.7.1.1, 2.7.1.2). Catalysed by hexokinase: BDI_1250; glucokinase: BDI_3589, BDI_1628, BDI_2878, BDI_1863, BDI_1749, BDI_3292.
* Galactan => D-Galactose. Galactan + H2O <=> D-Galactose + Galactan (R01105, EC 3.2.1.23). Catalysed by beta-galactosidase: BDI_0983, BDI_3103, BDI_1976, BDI_0230, BDI_3296; beta-galactosidase: BDI_1518.
* alpha-D-Galactosyl-(1->3)-1D-myo-inositol <=> D-Galactose + myo-Inositol. alpha-D-Galactosyl-(1->3)-1D-myo-inositol + H2O <=> myo-Inositol + D-Galactose (R01194, EC 3.2.1.22). Catalysed by alpha-galactosidase: BDI_0089, BDI_0447.
* Raffinose => Sucrose. Raffinose + H2O <=> D-Galactose + Sucrose (R01103, EC 3.2.1.22). Catalysed by alpha-galactosidase: BDI_0089, BDI_0447.
* Sucrose => D-Glucose + D-Fructose. Sucrose + H2O <=> D-Fructose + D-Glucose (R00801, EC 3.2.1.10, 3.2.1.20). Catalysed by oligo-1,6-glucosidase: BDI_0930; alpha-glucosidase: BDI_0535, BDI_3129, BDI_2880, BDI_3541.
* Melibiose => D-Galactose + D-Glucose. Melibiose + H2O <=> D-Galactose + D-Glucose (R01101, EC 3.2.1.22). Catalysed by alpha-galactosidase: BDI_0089, BDI_0447.
* Stachyose => D-Galactose + Raffinose. Stachyose + H2O <=> Raffinose + D-Galactose (R03634, EC 3.2.1.22). Catalysed by alpha-galactosidase: BDI_0089, BDI_0447.
* D-Gal alpha 1->6D-Gal alpha 1->6D-Glucose => Melibiose + D-Galactose. D-Gal alpha 1->6D-Gal alpha 1->6D-Glucose + H2O <=> D-Galactose + Melibiose (R05549, EC 3.2.1.22). Catalysed by alpha-galactosidase: BDI_0089, BDI_0447.
* D-Glucose 1-phosphate <=> alpha-D-Glucose 6-phosphate (R00959, EC 5.4.2.2). Catalysed by phosphoglucomutase: BDI_2097.
* 3-beta-D-Galactosyl-sn-glycerol <=> Glycerol + D-Galactose. 3-beta-D-Galactosyl-sn-glycerol + H2O <=> D-Galactose + Glycerol (R01104, EC 3.2.1.22). Catalysed by alpha-galactosidase: BDI_0089, BDI_0447.
* Epimelibiose <=> D-Mannose + D-Galactose. Epimelibiose + H2O <=> D-Mannose + D-Galactose (R01329, EC 3.2.1.22). Catalysed by alpha-galactosidase: BDI_0089, BDI_0447.
* Melibiitol <=> D-Sorbitol + D-Galactose. Melibiitol + H2O <=> D-Sorbitol + D-Galactose (R02926, EC 3.2.1.22). Catalysed by alpha-galactosidase: BDI_0089, BDI_0447.
